AGORA2 Weissella koreensis KCTC 3621: genome-scale metabolic model of Weissella koreensis KCTC 3621 (version 2.01)
AGORA2 reconstructs the metabolism of human-associated microbes: drafts from KBase/ModelSEED refined with the DEMETER pipeline (Heinken et al. 2023, PMID 36658342).

The model has 743 reactions, 742 metabolites and 437 genes. Metabolites by compartment: cytosol 641, extracellular space 101.

Subsystems (reactions, genes):
- Transport, extracellular: 109, 66
- Exchange/demand reaction: 109, 120
- Glycerophospholipid metabolism: 95, 12
- Fatty acid synthesis: 64, 1
- Nucleotide interconversion: 50, 31
- Cell wall biosynthesis: 38, 25
- Glycolysis/gluconeogenesis: 19, 19
- Pentose phosphate pathway: 19, 20
- Peptide metabolism: 18, 2
- Pyrimidine synthesis: 17, 8
- Ubiquinone and other terpenoid-quinone biosynthesis: 13, 1
- Pyruvate metabolism: 10, 13
- Aminosugar metabolism: 10, 11
- Folate metabolism: 10, 8
- Purine catabolism: 9, 9
- Arginine and proline metabolism: 9, 8
- Pentose and glucuronate interconversions: 9, 10
- NAD metabolism: 9, 7
- Valine, leucine, and isoleucine metabolism: 7, 2
- CoA synthesis: 7, 6
- Fatty acid oxidation: 6, 1
- Vitamin B12 metabolism: 6, 0
- Pyrimidine catabolism: 6, 4
- Fructose and mannose metabolism: 6, 5
- Reactions with no subsystem: 5, 7
- Squalene and cholesterol synthesis: 5, 5
- Galactose metabolism: 5, 8
- Thiamine metabolism: 5, 7
- Nucleotide salvage pathway: 4, 5
- Starch and sucrose metabolism: 4, 4
- Terpenoid backbone biosynthesis: 4, 1
- Cholesterol metabolism: 4, 2
- Vitamin B2 metabolism: 4, 6
- Urea cycle: 3, 2
- Purine synthesis: 3, 2
- Methionine and cysteine metabolism: 3, 2
- Alanine and aspartate metabolism: 3, 2
- Citric acid cycle: 3, 1
- Glycine, serine, alanine, and threonine metabolism: 3, 2
- Inositol phosphate metabolism: 3, 2
- Benzoate degradation: 2, 3
- Butanoate metabolism: 2, 4
- Glutathione metabolism: 2, 2
- Vitamin B6 metabolism: 2, 1
- Glutamate metabolism: 2, 2
- Propanoate metabolism: 2, 4
- Glyoxylate and dicarboxylate metabolism: 2, 1
- Tryptophan metabolism: 1, 1
- Drug metabolism: 1, 1
- Heparan sulfate degradation: 1, 1
- tRNA Charging: 1, 1
- Lysine metabolism: 1, 0
- Oxidative phosphorylation: 1, 2
- Lipoate metabolism: 1, 1
- Lipopolysaccharide biosynthesis: 1, 1
- Nucleotide sugar metabolism: 1, 1
- ROS detoxification: 1, 3
- Sulfur metabolism: 1, 4
- Tyrosine metabolism: 1, 1
- Unassigned: 1, 1